Pathway: Pentose phosphate pathway - Streptomyces vietnamensis
KEGG pathway svt00030
Organism: Streptomyces vietnamensis (Prokaryotes > Bacteria > Actinomycetota > Streptomyces)
Projected from a reference pathway through KEGG orthologs, so not all of it need apply to this organism.
Class: Metabolism > Carbohydrate metabolism

[Pentose phosphate pathway (Pentose phosphate cycle) (module M00004, complete in this genome)]
1) beta-D-Glucose 6-phosphate => D-Glucono-1,5-lactone 6-phosphate. beta-D-Glucose 6-phosphate + NADP+ <=> D-Glucono-1,5-lactone 6-phosphate + NADPH + H+ (R02736, EC 1.1.1.363, 1.1.1.49). Catalysed by glucose-6-phosphate 1-dehydrogenase: SVTN_09295. Alternatively: beta-D-Glucose 6-phosphate + NAD+ <=> D-Glucono-1,5-lactone 6-phosphate + NADH + H+ (R10907, EC 1.1.1.363). Catalysed by glucose-6-phosphate 1-dehydrogenase: SVTN_09295.
2) D-Glucono-1,5-lactone 6-phosphate => 6-Phospho-D-gluconate. D-Glucono-1,5-lactone 6-phosphate + H2O <=> 6-Phospho-D-gluconate (R02035, EC 3.1.1.31). Catalysed by 6-phosphogluconolactonase: SVTN_09305.
3) 6-Phospho-D-gluconate => D-Ribulose 5-phosphate. 6-Phospho-D-gluconate + NADP+ <=> D-Ribulose 5-phosphate + CO2 + NADPH + H+ (R01528, EC 1.1.1.44). Catalysed by 6-phosphogluconate dehydrogenase: SVTN_18945. Alternatively: 6-Phospho-D-gluconate + NAD+ <=> D-Ribulose 5-phosphate + CO2 + NADH + H+ (R10221, EC 1.1.1.343). Catalysed by 6-phosphogluconate dehydrogenase: SVTN_18945.
4) D-Ribulose 5-phosphate <=> D-Xylulose 5-phosphate (R01529, EC 5.1.3.1). Catalysed by ribulose-phosphate 3-epimerase: SVTN_06710.
5) From the product of step 3: D-Ribulose 5-phosphate <=> D-Ribose 5-phosphate. D-Ribose 5-phosphate <=> D-Ribulose 5-phosphate (R01056, EC 5.3.1.6). Catalysed by ribose 5-phosphate isomerase B: SVTN_13005.
6) D-Ribose 5-phosphate + D-Xylulose 5-phosphate <=> Sedoheptulose 7-phosphate + D-Glyceraldehyde 3-phosphate. Sedoheptulose 7-phosphate + D-Glyceraldehyde 3-phosphate <=> D-Ribose 5-phosphate + D-Xylulose 5-phosphate (R01641, EC 2.2.1.1). Catalysed by transketolase: SVTN_09285, SVTN_32565.
7) Sedoheptulose 7-phosphate + D-Glyceraldehyde 3-phosphate <=> D-Erythrose 4-phosphate + D-Fructose 6-phosphate (R08575, EC 2.2.1.2). Catalysed by transaldolase: SVTN_09290.
8) D-Erythrose 4-phosphate + D-Xylulose 5-phosphate <=> D-Fructose 6-phosphate + D-Glyceraldehyde 3-phosphate. D-Fructose 6-phosphate + D-Glyceraldehyde 3-phosphate <=> D-Erythrose 4-phosphate + D-Xylulose 5-phosphate (R01067, EC 2.2.1.1). Catalysed by transketolase: SVTN_09285, SVTN_32565.
9) D-Fructose 6-phosphate <=> alpha-D-Glucose 6-phosphate. alpha-D-Glucose 6-phosphate <=> D-Fructose 6-phosphate (R13199, EC 5.3.1.9). Catalysed by glucose-6-phosphate isomerase: SVTN_09320.
10) alpha-D-Glucose 6-phosphate <=> beta-D-Glucose 6-phosphate (R02739, EC 5.3.1.9). Catalysed by glucose-6-phosphate isomerase: SVTN_09320.

[Formaldehyde assimilation, ribulose monophosphate pathway (module M00345, partly present)]
1) D-Ribulose 5-phosphate + Formaldehyde <=> D-arabino-Hex-3-ulose 6-phosphate. Reaction R05338. No gene is listed for this step.
2) D-arabino-Hex-3-ulose 6-phosphate <=> D-Fructose 6-phosphate. Reaction R05339. No gene is listed for this step.
3) D-Fructose 6-phosphate => D-Fructose 1,6-bisphosphate. ATP + D-Fructose 6-phosphate <=> ADP + D-Fructose 1,6-bisphosphate (R00756, EC 2.7.1.11). Catalysed by ATP-dependent phosphofructokinase / diphosphate-dependent phosphofructokinase: SVTN_05520, SVTN_26150.
4) D-Fructose 1,6-bisphosphate <=> D-Glyceraldehyde 3-phosphate. D-Fructose 1,6-bisphosphate <=> Glycerone phosphate + D-Glyceraldehyde 3-phosphate (R01068, EC 4.1.2.13). Catalysed by fructose-bisphosphate aldolase, class II: SVTN_17685, SVTN_38360.

[Further reactions]
  2-Dehydro-3-deoxy-6-phospho-D-gluconate <=> D-Glyceraldehyde 3-phosphate + Pyruvate (R05605, EC 4.1.2.14). Catalysed by 2-dehydro-3-deoxyphosphogluconate aldolase / (4S)-4-hydroxy-2-oxoglutarate aldolase: SVTN_11200.
  D-Ribose 5-phosphate <=> 5-Phospho-alpha-D-ribose 1-diphosphate. ATP + D-Ribose 5-phosphate <=> AMP + 5-Phospho-alpha-D-ribose 1-diphosphate (R01049, EC 2.7.6.1). Catalysed by ribose-phosphate pyrophosphokinase: SVTN_15445.
  2-Dehydro-3-deoxy-D-gluconate => 2-Dehydro-3-deoxy-6-phospho-D-gluconate. ATP + 2-Dehydro-3-deoxy-D-gluconate <=> ADP + 2-Dehydro-3-deoxy-6-phospho-D-gluconate (R01541, EC 2.7.1.45). Catalysed by 2-dehydro-3-deoxygluconokinase: SVTN_24270.
  D-Fructose 6-phosphate <=> D-Fructose 1,6-bisphosphate. Diphosphate + D-Fructose 6-phosphate <=> Orthophosphate + D-Fructose 1,6-bisphosphate (R00764, EC 2.7.1.90). Catalysed by ATP-dependent phosphofructokinase / diphosphate-dependent phosphofructokinase: SVTN_05520, SVTN_26150.
  D-Fructose 1,6-bisphosphate => D-Fructose 6-phosphate. D-Fructose 1,6-bisphosphate + H2O <=> D-Fructose 6-phosphate + Orthophosphate (R00762, EC 3.1.3.11). Catalysed by fructose-1,6-bisphosphatase II: SVTN_24530.
  alpha-D-Glucose 6-phosphate <=> beta-D-Fructose 6-phosphate (R02740, EC 5.3.1.9). Catalysed by glucose-6-phosphate isomerase: SVTN_09320.
  D-Gluconic acid => 6-Phospho-D-gluconate. ATP + D-Gluconic acid <=> ADP + 6-Phospho-D-gluconate (R01737, EC 2.7.1.12). Catalysed by gluconokinase: SVTN_07860.
  D-Glucono-1,5-lactone => D-Gluconic acid. D-Glucono-1,5-lactone + H2O <=> D-Gluconic acid (R01519, EC 3.1.1.17). Catalysed by gluconolactonase: SVTN_35080.
  D-Ribose <=> D-Ribose 5-phosphate. ATP + D-Ribose <=> ADP + D-Ribose 5-phosphate (R01051, EC 2.7.1.15). Catalysed by ribokinase: SVTN_09845.
  2-Deoxy-D-ribose 5-phosphate <=> D-Glyceraldehyde 3-phosphate. 2-Deoxy-D-ribose 5-phosphate <=> D-Glyceraldehyde 3-phosphate + Acetaldehyde (R01066, EC 4.1.2.4). Catalysed by deoxyribose-phosphate aldolase: SVTN_23800.
  Deoxyribose <=> 2-Deoxy-D-ribose 5-phosphate. 2-Deoxy-D-ribose 5-phosphate + ADP <=> Deoxyribose + ATP (R02750, EC 2.7.1.15). Catalysed by ribokinase: SVTN_09845.

[Modules complete in this genome]
  Pentose phosphate pathway (Pentose phosphate cycle) (M00004)
  PRPP biosynthesis, ribose-5P => PRPP (M00005)
  Pentose phosphate pathway, oxidative phase, glucose-6P => ribulose-5P (M00006)
  Pentose phosphate pathway, non-oxidative phase, fructose-6P => ribose-5P (M00007)
